# Sphingolipid metabolism - Streptomyces luteireticuli
KEGG pathway slua00600
Organism: Streptomyces luteireticuli (Prokaryotes > Bacteria > Actinomycetota > Streptomyces)
The steps and any description are KEGG's general ones. This genome's genes are matched to them by orthology.
Class: Metabolism > Lipid metabolism

Reactions
Gangliotriaosylceramide-II3 sulfate => Lactosylceramide sulfate. Gangliotriaosylceramide-II3 sulfate + H2O <=> Lactosylceramide sulfate + N-Acetyl-D-galactosamine (R12963, EC 3.2.1.52). Catalysed by hexosaminidase: AB8735_15650, AB8735_22905.
GM4 => Galactosylceramide. Galactosylceramide + N-Acetylneuraminate <=> GM4 + H2O (R04018, EC 3.2.1.18). Catalysed by sialidase-1: AB8735_30120.
Globoside => alpha-D-Galactosyl-(1->4)-beta-D-galactosyl-(1->4)-beta-D-glucosyl-(1<->1)-ceramide. alpha-D-Galactosyl-(1->4)-beta-D-galactosyl-(1->4)-beta-D-glucosyl-(1<->1)-ceramide + N-Acetyl-D-galactosamine <=> Globoside + H2O (R04184, EC 3.2.1.52). Catalysed by hexosaminidase: AB8735_15650, AB8735_22905.
N-Acetyl-D-galactosaminyl-(N-acetylneuraminyl)-D-galactosyl-D-glucosylceramide => GM3. N-Acetyl-D-galactosaminyl-(N-acetylneuraminyl)-D-galactosyl-D-glucosylceramide + H2O <=> GM3 + N-Acetyl-D-galactosamine (R04586, EC 3.2.1.52). Catalysed by hexosaminidase: AB8735_15650, AB8735_22905.
GM3 => Lactosylceramide. Lactosylceramide + N-Acetylneuraminate <=> GM3 + H2O (R03491, EC 3.2.1.18). Catalysed by sialidase-1: AB8735_30120.
GA2 => Lactosylceramide. GA2 + H2O <=> Lactosylceramide + N-Acetyl-D-galactosamine (R03492, EC 3.2.1.52). Catalysed by hexosaminidase: AB8735_15650, AB8735_22905.
